Organism: Lysinibacillus macroides. Proteins placed by automatic annotation (unreviewed entries).

Member: D-alanine--D-alanine ligase (EC 6.3.2.4). Genes: ddl (ADM90_20835, A0A0N0CUP2), ddl (ADM90_21755, A0A0N0UWA1)
  2 D-alanine + ATP = D-alanyl-D-alanine + ADP + phosphate + H(+) [RHEA:11224]
Member: UDP-N-acetylmuramate dehydrogenase (EC 1.3.1.98). Genes: murB (ADM90_21625, A0A0N0UW56)
  UDP-N-acetyl-alpha-D-muramate + NADP(+) = UDP-N-acetyl-3-O-(1-carboxyvinyl)-alpha-D-glucosamine + NADPH + H(+) [RHEA:12248]
Member: glutamate racemase (EC 5.1.1.3). Genes: murI (ADM90_18525, A0A0M9DI92)
  L-glutamate = D-glutamate [RHEA:12813]
Member: UDP-N-acetylmuramoyl-L-alanine--D-glutamate ligase (EC 6.3.2.9). Genes: murD (ADM90_04395, A0A0N0UX23)
  UDP-N-acetyl-alpha-D-muramoyl-L-alanine + D-glutamate + ATP = UDP-N-acetyl-alpha-D-muramoyl-L-alanyl-D-glutamate + ADP + phosphate + H(+) [RHEA:16429]
Member: UDP-N-acetylglucosamine 1-carboxyvinyltransferase (EC 2.5.1.7). Genes: murA (ADM90_00440, A0A0M9DNA2), murA (ADM90_00610, A0A0M9DNC4)
  phosphoenolpyruvate + UDP-N-acetyl-alpha-D-glucosamine = UDP-N-acetyl-3-O-(1-carboxyvinyl)-alpha-D-glucosamine + phosphate [RHEA:18681]
Member: UDP-N-acetylmuramate--L-alanine ligase (EC 6.3.2.8). Genes: murC (ADM90_19685, A0A0M9DJ00)
  UDP-N-acetyl-alpha-D-muramate + L-alanine + ATP = UDP-N-acetyl-alpha-D-muramoyl-L-alanine + ADP + phosphate + H(+) [RHEA:23372]
Member: UDP-N-acetylmuramoyl-L-alanyl-D-glutamate--2,6-diaminopimelate ligase (EC 6.3.2.13). Genes: murE (ADM90_04260, A0A0M9DJ96)
  UDP-N-acetyl-alpha-D-muramoyl-L-alanyl-D-glutamate + meso-2,6-diaminopimelate + ATP = UDP-N-acetyl-alpha-D-muramoyl-L-alanyl-gamma-D-glutamyl-meso-2,6-diaminopimelate + ADP + phosphate + H(+) [RHEA:23676]
Member: UDP-N-acetylmuramoyl-tripeptide--D-alanyl-D-alanine ligase (EC 6.3.2.10). Genes: murF (ADM90_21760, A0A0M9DFK0)
  D-alanyl-D-alanine + UDP-N-acetyl-alpha-D-muramoyl-L-alanyl-gamma-D-glutamyl-meso-2,6-diaminopimelate + ATP = UDP-N-acetyl-alpha-D-muramoyl-L-alanyl-gamma-D-glutamyl-meso-2,6-diaminopimeloyl-D-alanyl-D-alanine + ADP + phosphate + H(+) [RHEA:28374]
Member: phospho-N-acetylmuramoyl-pentapeptide-transferase (EC 2.7.8.13). Genes: mraY (ADM90_04390, A0A0M9DKP7)
  UDP-N-acetyl-alpha-D-muramoyl-L-alanyl-gamma-D-glutamyl-meso-2,6-diaminopimeloyl-D-alanyl-D-alanine + di-trans,octa-cis-undecaprenyl phosphate = di-trans,octa-cis-undecaprenyl diphospho-N-acetyl-alpha-D-muramoyl-L-alanyl-D-glutamyl-meso-2,6-diaminopimeloyl-D-alanyl-D-alanine + UMP [RHEA:28386]
Member: undecaprenyldiphospho-muramoylpentapeptide beta-N-acetylglucosaminyltransferase (EC 2.4.1.227). Genes: murG (ADM90_10015, A0A0M9DLV8)
  di-trans,octa-cis-undecaprenyl diphospho-N-acetyl-alpha-D-muramoyl-L-alanyl-D-glutamyl-meso-2,6-diaminopimeloyl-D-alanyl-D-alanine + UDP-N-acetyl-alpha-D-glucosamine = di-trans,octa-cis-undecaprenyl diphospho-[N-acetyl-alpha-D-glucosaminyl-(1->4)]-N-acetyl-alpha-D-muramoyl-L-alanyl-D-glutamyl-meso-2,6-diaminopimeloyl-D-alanyl-D-alanine + UDP + H(+) [RHEA:31227]
Other members. Genes: ADM90_17005 (A0A0M9DIH8), ADM90_13550 (A0A0M9DJX6), murE (ADM90_03670, A0A0M9DK08), ADM90_04385 (A0A0M9DLF9), ADM90_12160 (A0A0N0CVR3), ADM90_04380 (A0A0N0CW29)

Pathway: peptidoglycan biosynthesis (cell wall biogenesis) in Lysinibacillus macroides.
